Organism: Alligator sinensis. Proteins placed by automatic annotation (unreviewed entries).

Sub-pathway: pyridoxine 5'-phosphate from D-erythrose 4-phosphate
Step 3 of 5: phosphoserine transaminase (EC 2.6.1.52). Genes: PSAT1 (A0A1U7SIM0)
  O-phospho-L-serine + 2-oxoglutarate = 3-phosphooxypyruvate + L-glutamate [RHEA:14329]

Pathway: pyridoxine 5'-phosphate biosynthesis (cofactor biosynthesis) in Alligator sinensis.
